Protein biosynthesis > organelle machinery > mitochondrial ribosome > large ribosomal subunit proteome > component mtRPL2-C-terminal
Tarenaya hassleriana, MapMan bin assignment (PLAZA 5.0)

Identifier: 17.7.1.1.3
Parent bin: Protein biosynthesis > organelle machinery > mitochondrial ribosome > large ribosomal subunit proteome

Genes assigned to this bin (2):
- THA.LOC109116845
- THA.LOC109116503
